MapMan bin: Protein biosynthesis > translation initiation > Pre-Initiation Complex (PIC) module > eIF3 mRNA-to-PIC binding complex > component eIF3i
Species: Lonicera japonica
Database: MapMan bin assignment (PLAZA 5.0)
Identifier: 17.4.1.3.9
Parent bin: Protein biosynthesis > translation initiation > Pre-Initiation Complex (PIC) module > eIF3 mRNA-to-PIC binding complex

Genes assigned to this bin (1):
- Lj7A418T46
